Pathway: Galactose metabolism - Klebsiella ornithinolytica S12
KEGG pathway ron00052
Organism: Klebsiella ornithinolytica S12 (Prokaryotes > Bacteria > Enterobacteria > Klebsiella)
Projected from a reference pathway through KEGG orthologs, so not all of it need apply to this organism.
Class: Metabolism > Carbohydrate metabolism

## Galactose degradation, Leloir pathway, galactose => alpha-D-glucose-1P (module M00632, complete in this genome)
Step 1: D-Galactose <=> alpha-D-Galactose (R10619, EC 5.1.3.3). Catalysed by aldose 1-epimerase: galM (TE10_09605), TE10_21210.
Step 2: alpha-D-Galactose => alpha-D-Galactose 1-phosphate. ATP + alpha-D-Galactose <=> ADP + alpha-D-Galactose 1-phosphate (R01092, EC 2.7.1.6). Catalysed by galactokinase: TE10_09610.
Step 3: alpha-D-Galactose 1-phosphate + UDP-glucose <=> UDP-alpha-D-galactose + D-Glucose 1-phosphate. UDP-glucose + alpha-D-Galactose 1-phosphate <=> D-Glucose 1-phosphate + UDP-alpha-D-galactose (R00955, EC 2.7.7.12). Catalysed by UDPglucose--hexose-1-phosphate uridylyltransferase: TE10_09615.
Step 4: UDP-alpha-D-galactose <=> UDP-glucose. UDP-glucose <=> UDP-alpha-D-galactose (R00291, EC 5.1.3.2). Catalysed by UDP-glucose 4-epimerase: TE10_09620.

## Galactonate degradation, De Ley-Doudoroff pathway, galactonate => glycerate-3P (module M00552, complete in this genome)
Step 1: D-Galactonate => 2-Dehydro-3-deoxy-D-galactonate. D-Galactonate <=> 2-Dehydro-3-deoxy-D-galactonate + H2O (R03033, EC 4.2.1.6). Catalysed by galactonate dehydratase: TE10_02170.
Step 2: 2-Dehydro-3-deoxy-D-galactonate => 2-Dehydro-3-deoxy-6-phospho-D-galactonate. ATP + 2-Dehydro-3-deoxy-D-galactonate <=> ADP + 2-Dehydro-3-deoxy-6-phospho-D-galactonate (R03387, EC 2.7.1.58). Catalysed by 2-dehydro-3-deoxygalactonokinase: TE10_02180, TE10_05530.
Step 3: 2-Dehydro-3-deoxy-6-phospho-D-galactonate => D-Glyceraldehyde 3-phosphate. 2-Dehydro-3-deoxy-6-phospho-D-galactonate <=> Pyruvate + D-Glyceraldehyde 3-phosphate (R01064, EC 4.1.2.21). Catalysed by 2-dehydro-3-deoxyphosphogalactonate aldolase: TE10_02175, TE10_05535.
Step 4: D-Glyceraldehyde 3-phosphate => 3-Phospho-D-glyceroyl phosphate. D-Glyceraldehyde 3-phosphate + Orthophosphate + NAD+ <=> 3-Phospho-D-glyceroyl phosphate + NADH + H+ (R01061, EC 1.2.1.12). Catalysed by glyceraldehyde 3-phosphate dehydrogenase (phosphorylating): TE10_12115, TE10_13145, TE10_15300.
Step 5: 3-Phospho-D-glyceroyl phosphate => 3-Phospho-D-glycerate. ATP + 3-Phospho-D-glycerate <=> ADP + 3-Phospho-D-glyceroyl phosphate (R01512, EC 2.7.2.3). Catalysed by phosphoglycerate kinase: TE10_23680.

## Further reactions
  D-Tagatose 6-phosphate <=> D-Tagatose 1,6-bisphosphate. D-Tagatose 6-phosphate + ATP <=> D-Tagatose 1,6-bisphosphate + ADP (R03236, EC 2.7.1.11). Catalysed by 6-phosphofructokinase 1: TE10_02595, TE10_02760; 6-phosphofructokinase 2: TE10_17405.
  D-Tagatose 1,6-bisphosphate <=> Glycerone phosphate + D-Glyceraldehyde 3-phosphate (R01069, EC 4.1.2.40). Catalysed by tagatose 1,6-diphosphate aldolase GatY/KbaY: kbaY (TE10_24725); D-tagatose-1,6-bisphosphate aldolase subunit GatZ/KbaZ: TE10_24690.
  D-Tagatose 6-phosphate <=> D-Tagatose 1,6-bisphosphate. CTP + D-Tagatose 6-phosphate <=> CDP + D-Tagatose 1,6-bisphosphate (R03237, EC 2.7.1.11). Catalysed by 6-phosphofructokinase 1: TE10_02595, TE10_02760; 6-phosphofructokinase 2: TE10_17405.
  D-Tagatose 6-phosphate <=> D-Tagatose 1,6-bisphosphate. UTP + D-Tagatose 6-phosphate <=> UDP + D-Tagatose 1,6-bisphosphate (R03238, EC 2.7.1.11). Catalysed by 6-phosphofructokinase 1: TE10_02595, TE10_02760; 6-phosphofructokinase 2: TE10_17405.
  D-Tagatose 6-phosphate <=> D-Tagatose 1,6-bisphosphate. ITP + D-Tagatose 6-phosphate <=> IDP + D-Tagatose 1,6-bisphosphate (R03239, EC 2.7.1.11). Catalysed by 6-phosphofructokinase 1: TE10_02595, TE10_02760; 6-phosphofructokinase 2: TE10_17405.
  D-Galactose <=> D-Tagatose (R13545, EC 5.3.1.4). Catalysed by L-arabinose isomerase: TE10_06085, TE10_25155, TE10_25160.
  Lactose => alpha-D-Glucose + D-Galactose. Lactose + H2O <=> alpha-D-Glucose + D-Galactose (R01678, EC 3.2.1.23). Catalysed by beta-galactosidase: lacZ (TE10_15560).
  alpha-D-Glucose <=> alpha-D-Glucose 6-phosphate. ATP + alpha-D-Glucose <=> ADP + alpha-D-Glucose 6-phosphate (R01786, EC 2.7.1.2). Catalysed by glucokinase: glk (TE10_20650).
  Galactan => D-Galactose. Galactan + H2O <=> D-Galactose + Galactan (R01105, EC 3.2.1.23). Catalysed by beta-galactosidase: lacZ; beta-galactosidase: TE10_07905.
  alpha-D-Galactosyl-(1->3)-1D-myo-inositol <=> D-Galactose + myo-Inositol. alpha-D-Galactosyl-(1->3)-1D-myo-inositol + H2O <=> myo-Inositol + D-Galactose (R01194, EC 3.2.1.22). Catalysed by alpha-galactosidase: TE10_04165; alpha-galactosidase: TE10_02650.
  Raffinose => Sucrose. Raffinose + H2O <=> D-Galactose + Sucrose (R01103, EC 3.2.1.22). Catalysed by alpha-galactosidase: TE10_04165; alpha-galactosidase: TE10_02650.
  Sucrose => D-Glucose + D-Fructose. Sucrose + H2O <=> D-Fructose + D-Glucose (R00801, EC 3.2.1.10, 3.2.1.20, 3.2.1.26). Catalysed by oligo-1,6-glucosidase: TE10_11965; alpha-glucosidase: TE10_07480, TE10_09980, TE10_12905; beta-fructofuranosidase: TE10_08465, TE10_23005.
  Raffinose => Melibiose. Raffinose + H2O <=> Melibiose + D-Fructose (R02410, EC 3.2.1.26). Catalysed by beta-fructofuranosidase: TE10_08465, TE10_23005.
  Melibiose => D-Galactose + D-Glucose. Melibiose + H2O <=> D-Galactose + D-Glucose (R01101, EC 3.2.1.22). Catalysed by alpha-galactosidase: TE10_04165; alpha-galactosidase: TE10_02650.
  Stachyose => D-Galactose + Raffinose. Stachyose + H2O <=> Raffinose + D-Galactose (R03634, EC 3.2.1.22). Catalysed by alpha-galactosidase: TE10_04165; alpha-galactosidase: TE10_02650.
  Stachyose => D-Gal alpha 1->6D-Gal alpha 1->6D-Glucose. Stachyose + H2O <=> D-Gal alpha 1->6D-Gal alpha 1->6D-Glucose + D-Fructose (R03635, EC 3.2.1.26). Catalysed by beta-fructofuranosidase: TE10_08465, TE10_23005.
  D-Gal alpha 1->6D-Gal alpha 1->6D-Glucose => Melibiose + D-Galactose. D-Gal alpha 1->6D-Gal alpha 1->6D-Glucose + H2O <=> D-Galactose + Melibiose (R05549, EC 3.2.1.22). Catalysed by alpha-galactosidase: TE10_04165; alpha-galactosidase: TE10_02650.
  D-Glucose 1-phosphate <=> UDP-glucose. UTP + D-Glucose 1-phosphate <=> Diphosphate + UDP-glucose (R00289, EC 2.7.7.9). Catalysed by UTP--glucose-1-phosphate uridylyltransferase: TE10_17490, TE10_19310.
  D-Glucose 1-phosphate <=> alpha-D-Glucose 6-phosphate (R00959, EC 5.4.2.2). Catalysed by phosphoglucomutase: TE10_09370.
  3-beta-D-Galactosyl-sn-glycerol <=> Glycerol + D-Galactose. 3-beta-D-Galactosyl-sn-glycerol + H2O <=> D-Galactose + Glycerol (R01104, EC 3.2.1.22). Catalysed by alpha-galactosidase: TE10_04165; alpha-galactosidase: TE10_02650.
  Epimelibiose <=> D-Mannose + D-Galactose. Epimelibiose + H2O <=> D-Mannose + D-Galactose (R01329, EC 3.2.1.22). Catalysed by alpha-galactosidase: TE10_04165; alpha-galactosidase: TE10_02650.
  Melibiitol <=> D-Sorbitol + D-Galactose. Melibiitol + H2O <=> D-Sorbitol + D-Galactose (R02926, EC 3.2.1.22). Catalysed by alpha-galactosidase: TE10_04165; alpha-galactosidase: TE10_02650.
  N-Acetyl-D-galactosamine => N-Acetyl-D-galactosamine 6-phosphate. N-Acetyl-D-galactosamine + Protein N(pi)-phospho-L-histidine <=> N-Acetyl-D-galactosamine 6-phosphate + Protein histidine (R08366, EC 2.7.1.-). Catalysed by N-acetylgalactosamine PTS system EIIA component: TE10_24710; N-acetylgalactosamine PTS system EIIB component: TE10_24695; N-acetylgalactosamine PTS system EIIC component: TE10_24700; N-acetylgalactosamine PTS system EIID component: TE10_24705.
  N-Acetyl-D-galactosamine 6-phosphate => D-Galactosamine 6-phosphate. N-Acetyl-D-galactosamine 6-phosphate + H2O <=> D-Galactosamine 6-phosphate + Acetate (R05168, EC 3.5.1.-). Catalysed by N-acetylgalactosamine-6-phosphate deacetylase: TE10_24715.
  D-Galactosamine 6-phosphate => D-Tagatose 6-phosphate. D-Galactosamine 6-phosphate + H2O <=> D-Tagatose 6-phosphate + Ammonia (R08365, EC 3.5.99.-). Catalysed by D-galactosamine 6-phosphate deaminase/isomerase: TE10_24720.
  D-Galactosamine => D-Galactosamine 6-phosphate. D-Galactosamine + Protein N(pi)-phospho-L-histidine <=> D-Galactosamine 6-phosphate + Protein histidine (R08367, EC 2.7.1.-). Catalysed by N-acetylgalactosamine PTS system EIIA component: TE10_24710.

## Compounds on the reference map, across all species
UDP-glucose; D-Glucose; UDP-alpha-D-galactose; D-Fructose 6-phosphate; Sucrose; D-Fructose; D-Glucose 1-phosphate; Glycerone phosphate; Glycerol; D-Glyceraldehyde 3-phosphate; D-Galactose; myo-Inositol; D-Mannose; Lactose; alpha-D-Glucose; alpha-D-Galactose 1-phosphate; Raffinose; D-Glyceraldehyde; alpha-D-Glucose 6-phosphate; D-Sorbitol; D-Tagatose; D-Galactonate; alpha-D-Galactose; D-Tagatose 6-phosphate; D-Galactose 6-phosphate; N-Acetyl-D-galactosamine; 2-Dehydro-3-deoxy-D-galactonate; alpha-D-Galactosyl-(1->3)-1D-myo-inositol; 2-Dehydro-3-deoxy-6-phospho-D-galactonate; Stachyose; Galactitol; D-Galactosamine; D-Galactono-1,5-lactone; D-Galactono-1,4-lactone; UDP-alpha-D-galactofuranose; D-Tagatose 1,6-bisphosphate; Lactose 6'-phosphate; Melibiitol; Epimelibiose; 3-beta-D-Galactosyl-sn-glycerol; Melibiose; D-Gal alpha 1->6D-Gal alpha 1->6D-Glucose; Galactan; Galactitol 1-phosphate; N-Acetyl-D-galactosamine 6-phosphate; D-Galactosamine 6-phosphate

## Modules complete in this genome
  Galactonate degradation, De Ley-Doudoroff pathway, galactonate => glycerate-3P (M00552)
  Galactose degradation, Leloir pathway, galactose => alpha-D-glucose-1P (M00632)
  UDP-Gal biosynthesis, Gal => UDP-Gal (M00554)

## Related pathways
  Glycolysis / Gluconeogenesis; Pentose phosphate pathway; Pentose and glucuronate interconversions; Fructose and mannose metabolism; Amino sugar and nucleotide sugar metabolism
